S-adenosylmethioninamine biosynthesis in Metabacillus litoralis

Class: Amine and polyamine biosynthesis. Proteins placed by automatic annotation (unreviewed entries).

Sub-pathway: S-adenosylmethioninamine from S-adenosyl-L-methionine
Step 1 of 1: adenosylmethionine decarboxylase (EC 4.1.1.50). Genes: speD (A6K24_15730, A0A179T4E7), speH (A6K24_15335, A0A179T8V8), speH (FS935_14050, A0A5C6VXG8), speD (FS935_02405, A0A5C6W540)
  S-adenosyl-L-methionine + H(+) = S-adenosyl 3-(methylsulfanyl)propylamine + CO2 [RHEA:15981]
